Organism: Haloferax marinum. Proteins placed by automatic annotation (unreviewed entries).

Sub-pathway: UDP-N-acetyl-alpha-D-glucosamine from N-acetyl-alpha-D-glucosamine 1-phosphate
Step 1 of 1: UDP-N-acetylglucosamine diphosphorylase (EC 2.7.7.23); glucosamine-1-phosphate N-acetyltransferase (EC 2.3.1.157). Genes: GJR99_11930 (A0A6A8G8R6), GJR99_15925 (A0A6A8GBC9)
  N-acetyl-alpha-D-glucosamine 1-phosphate + UTP + H(+) = UDP-N-acetyl-alpha-D-glucosamine + diphosphate [RHEA:13509]
  alpha-D-glucosamine 1-phosphate + acetyl-CoA = N-acetyl-alpha-D-glucosamine 1-phosphate + CoA + H(+) [RHEA:13725]

Pathway: UDP-N-acetyl-alpha-D-glucosamine biosynthesis (nucleotide-sugar biosynthesis) in Haloferax marinum.
